DTDP-L-rhamnose biosynthesis in Paracoccus hibiscisoli

Class: Carbohydrate biosynthesis. Proteins placed by automatic annotation (unreviewed entries).

Member: dTDP-4-dehydrorhamnose 3,5-epimerase (EC 5.1.3.13). Genes: rfbC (FA740_01360, A0A4U0QYI0)
  dTDP-4-dehydro-6-deoxy-alpha-D-glucose = dTDP-4-dehydro-beta-L-rhamnose [RHEA:16969]
Member: dTDP-4-dehydrorhamnose reductase (EC 1.1.1.133). Genes: rfbD (FA740_01350, A0A4U0QYP9)
  dTDP-beta-L-rhamnose + NADP(+) = dTDP-4-dehydro-beta-L-rhamnose + NADPH + H(+) [RHEA:21796]
